A KEGG organism pathway
Organism: Clostridium saccharobutylicum (Prokaryotes > Bacteria > Clostridia > Clostridium)
Projected from a reference pathway through KEGG orthologs, so not all of it need apply to this organism.

[Reaction sequence 1 (genes listed for only part of it)]
(1) Malonyl-[acyl-carrier protein] => Malonyl-[acp] methyl ester. Reaction R09543. No gene is listed for this step.
(2) Malonyl-[acp] methyl ester => 3-Ketoglutaryl-[acp] methyl ester. Malonyl-[acp] methyl ester + Malonyl-[acyl-carrier protein] <=> 3-Ketoglutaryl-[acp] methyl ester + CO2 + Acyl-carrier protein (R10115, EC 2.3.1.179). Catalysed by 3-oxoacyl-[acyl-carrier-protein] synthase II: fabF1 (CLSA_c13130), fabF2 (CLSA_c25610).
(3) 3-Ketoglutaryl-[acp] methyl ester => 3-Hydroxyglutaryl-[acp] methyl ester. 3-Ketoglutaryl-[acp] methyl ester + NADPH + H+ <=> 3-Hydroxyglutaryl-[acp] methyl ester + NADP+ (R10116, EC 1.1.1.100). Catalysed by 3-oxoacyl-[acyl-carrier protein] reductase: fabG2 (CLSA_c13120), fabG3 (CLSA_c27920), fabG4 (CLSA_c34240).
(4) 3-Hydroxyglutaryl-[acp] methyl ester => Enoylglutaryl-[acp] methyl ester. 3-Hydroxyglutaryl-[acp] methyl ester <=> Enoylglutaryl-[acp] methyl ester + H2O (R10117, EC 4.2.1.59). Catalysed by 3-hydroxyacyl-[acyl-carrier-protein] dehydratase: fabZ (CLSA_c13150).
(5) Enoylglutaryl-[acp] methyl ester => Glutaryl-[acp] methyl ester. Reaction R10118. No gene is listed for this step.
(6) Glutaryl-[acp] methyl ester => 3-Ketopimeloyl-[acp] methyl ester. Glutaryl-[acp] methyl ester + Malonyl-[acyl-carrier protein] <=> 3-Ketopimeloyl-[acp] methyl ester + CO2 + Acyl-carrier protein (R10119, EC 2.3.1.179). Catalysed by 3-oxoacyl-[acyl-carrier-protein] synthase II: fabF1, fabF2.
(7) 3-Ketopimeloyl-[acp] methyl ester => 3-Hydroxypimeloyl-[acp] methyl ester. 3-Ketopimeloyl-[acp] methyl ester + NADPH + H+ <=> 3-Hydroxypimeloyl-[acp] methyl ester + NADP+ (R10120, EC 1.1.1.100). Catalysed by 3-oxoacyl-[acyl-carrier protein] reductase: fabG2, fabG3, fabG4.
(8) 3-Hydroxypimeloyl-[acp] methyl ester => Enoylpimeloyl-[acp] methyl ester. 3-Hydroxypimeloyl-[acp] methyl ester <=> Enoylpimeloyl-[acp] methyl ester + H2O (R10121, EC 4.2.1.59). Catalysed by 3-hydroxyacyl-[acyl-carrier-protein] dehydratase: fabZ.
(9) Enoylpimeloyl-[acp] methyl ester => Pimeloyl-[acyl-carrier protein] methyl ester. Reaction R10122. No gene is listed for this step.
(10) Pimeloyl-[acyl-carrier protein] methyl ester => Pimeloyl-[acyl-carrier protein]. Reaction R09725. No gene is listed for this step.

[Reaction sequence 2 (genes listed for only part of it)]
(1) Pimeloyl-[acyl-carrier protein] => 8-Amino-7-oxononanoate. Reaction R10124. No gene is listed for this step.
(2) New starting compound: Pimeloyl-CoA => 8-Amino-7-oxononanoate. Reaction R03210. No gene is listed for this step.
(3) 8-Amino-7-oxononanoate => 7,8-Diaminononanoate. S-Adenosyl-L-methionine + 8-Amino-7-oxononanoate <=> S-Adenosyl-4-methylthio-2-oxobutanoate + 7,8-Diaminononanoate (R03231, EC 2.6.1.62). Catalysed by adenosylmethionine---8-amino-7-oxononanoate aminotransferase: bioA (CLSA_c16190).
(4) 7,8-Diaminononanoate => Dethiobiotin. ATP + 7,8-Diaminononanoate + CO2 <=> ADP + Orthophosphate + Dethiobiotin (R03182, EC 6.3.3.3). Catalysed by dethiobiotin synthetase: bioD (CLSA_c16180).
(5) Dethiobiotin => Biotin. Dethiobiotin + Sulfur donor + 2 S-Adenosyl-L-methionine + 2 e- + 2 H+ <=> Biotin + 2 L-Methionine + 2 5'-Deoxyadenosine (R01078, EC 2.8.1.6). Catalysed by biotin synthase: pylB1 (CLSA_c03330), pylB2 (CLSA_c25290), bioB (CLSA_c43920).

[Further reactions]
  8-Amino-7-(carboxyamino)nonanoate => Dethiobiotin. 8-Amino-7-(carboxyamino)nonanoate + ATP <=> Dethiobiotin + ADP + Orthophosphate (R12934, EC 6.3.3.3). Catalysed by dethiobiotin synthetase: bioD.
  Biotin => Biotinyl-5'-AMP. ATP + Biotin <=> Diphosphate + Biotinyl-5'-AMP (R01074, EC 6.3.4.15). Catalysed by BirA family transcriptional regulator, biotin operon repressor / biotin---[acetyl-CoA-carboxylase] ligase: birA (CLSA_c12590).
  Biotinyl-5'-AMP => Holo-[carboxylase]. Biotinyl-5'-AMP + Apo-[carboxylase] <=> AMP + Holo-[carboxylase] (R05145, EC 6.3.4.15). Catalysed by BirA family transcriptional regulator, biotin operon repressor / biotin---[acetyl-CoA-carboxylase] ligase: birA.

This pathway is Biotin metabolism - Clostridium saccharobutylicum.
KEGG pathway csb00780
Class: Metabolism > Metabolism of cofactors and vitamins
